One subsystem of EMBL GEMs Massilia alkalitolerans DSM 17462, a genome-scale metabolic model of Massilia alkalitolerans DSM 17462: 13 reactions and 18 genes.
The model file names no subsystems; reactions are grouped by the subsystem or pathway that their identifiers have in BiGG, VMH, KEGG or MetaCyc, so a group may be only a fragment of its pathway.

reaction | equation | compartment | EC | gene rule | PMID
Aspartate-semialdehyde dehydrogenase | L-Aspartate 4-semialdehyde + NADP+ + Phosphate <=> 4-Phospho-L-aspartate + H+ + NADPH | cytosol | 1.2.1.11 | WP_084416486.1 | -
Aspartate kinase | L-Aspartate + ATP <=> 4-Phospho-L-aspartate + ADP | cytosol | 2.7.2.4 | WP_027865078.1 | -
L-allo-threonine dehydrogenase | L-Allo-threonine + NADP+ <=> L-2-Amino-3-oxobutanoate + H+ + NADPH | cytosol | 1.1.1.381 | WP_027866183.1 | -
Dihydrodipicolinate synthase | L-Aspartate 4-semialdehyde + Pyruvate => 2,3-Dihydrodipicolinate + H+ + 2 H2O | cytosol | - | WP_027864296.1 | -
Dihydrodipicolinate reductase (NADPH) | 2,3-Dihydrodipicolinate + H+ + NADPH => NADP+ + 2,3,4,5-Tetrahydrodipicolinate | cytosol | 1.3.1.26 | WP_027866535.1 | -
Tetrahydrodipicolinate succinylase | H2O + Succinyl-CoA + 2,3,4,5-Tetrahydrodipicolinate => CoA + N-Succinyl-2-L-amino-6-oxoheptanedioate | cytosol | 2.3.1.117 | WP_027863796.1 or WP_027865033.1 | -
Succinyldiaminopimelate transaminase | 2-Oxoglutarate + N-Succinyl-LL-2,6-diaminoheptanedioate <=> L-Glutamate + N-Succinyl-2-L-amino-6-oxoheptanedioate | cytosol | 2.6.1.17 | WP_027863795.1 or WP_027864942.1 | -
Homoserine kinase | ATP + L-Homoserine => ADP + H+ + O-Phospho-L-homoserine | cytosol | 2.7.1.39 | WP_027865768.1 | -
Threonine synthase | H2O + O-Phospho-L-homoserine => Phosphate + L-Threonine | cytosol | 4.2.3.1 | WP_027864187.1 | -
Succinyl-diaminopimelate desuccinylase | H2O + N-Succinyl-LL-2,6-diaminoheptanedioate => LL-2,6-Diaminoheptanedioate + Succinate | cytosol | 3.5.1.18 | WP_027863799.1 or WP_027865925.1 or WP_027866851.1 | -
Diaminopimelate epimerase | LL-2,6-Diaminoheptanedioate <=> Meso-2,6-Diaminoheptanedioate | cytosol | 5.1.1.7 | WP_027868186.1 | -
Diaminopimelate decarboxylase | Meso-2,6-Diaminoheptanedioate + H+ => CO2 + L-Lysine | cytosol | 4.1.1.20 | WP_027864557.1 or WP_027867222.1 | -
Lysine decarboxylase | H+ + L-Lysine => 1,5-Diaminopentane + CO2 | cytosol | 4.1.1.18 | WP_027867558.1 | -

Genes: WP_084416486.1, WP_027865078.1, WP_027866183.1, WP_027864557.1, WP_027867222.1, WP_027868186.1, WP_027866535.1, WP_027864296.1, WP_027865768.1, WP_027867558.1, WP_027863799.1, WP_027865925.1, WP_027866851.1, WP_027863795.1, WP_027864942.1, WP_027863796.1, WP_027865033.1, WP_027864187.1

Subsystem: Threonine and Lysine Metabolism